A KEGG organism pathway
Organism: Borreliella lanei (Prokaryotes > Bacteria > Spirochaetota > Borreliella)
Genes are placed on KEGG's reference pathway by orthology. The organism may not use every step.

[Reaction sequence 1 (genes listed for only part of it)]
1) D-Ribulose 5-phosphate + Formaldehyde => D-arabino-Hex-3-ulose 6-phosphate. Reaction R05338. No gene is listed for this step.
2) D-arabino-Hex-3-ulose 6-phosphate => D-Fructose 6-phosphate. Reaction R05339. No gene is listed for this step.
3) D-Fructose 6-phosphate => D-Fructose 1,6-bisphosphate. ATP + D-Fructose 6-phosphate <=> ADP + D-Fructose 1,6-bisphosphate (R00756, EC 2.7.1.11). Catalysed by 6-phosphofructokinase 1: QIA23_04195.
4) D-Fructose 1,6-bisphosphate <=> D-Glyceraldehyde 3-phosphate. D-Fructose 1,6-bisphosphate <=> Glycerone phosphate + D-Glyceraldehyde 3-phosphate (R01068, EC 4.1.2.13). Catalysed by fructose-bisphosphate aldolase, class II: fbaA (QIA23_02730).

[Further reactions]
* Glycine => L-Serine. 5,10-Methylenetetrahydrofolate + Glycine + H2O <=> Tetrahydrofolate + L-Serine (R00945, EC 2.1.2.1). Catalysed by glycine hydroxymethyltransferase: glyA (QIA23_03525).
* 2-Phospho-D-glycerate <=> Phosphoenolpyruvate. 2-Phospho-D-glycerate <=> Phosphoenolpyruvate + H2O (R00658, EC 4.2.1.11). Catalysed by enolase 1/2/3: eno (QIA23_02180).
* Acetate <=> Acetyl phosphate. ATP + Acetate <=> ADP + Acetyl phosphate (R00315, EC 2.7.2.1). Catalysed by acetate kinase: QIA23_03655.
* Acetyl phosphate <=> Acetyl-CoA. Acetyl-CoA + Orthophosphate <=> CoA + Acetyl phosphate (R00230, EC 2.3.1.8). Catalysed by phosphate acetyltransferase: pta (QIA23_03465).
* L-Serine => 5,10-Methylenetetrahydromethanopterin. L-Serine + 5,6,7,8-Tetrahydromethanopterin <=> 5,10-Methylenetetrahydromethanopterin + Glycine + H2O (R09099, EC 2.1.2.1). Catalysed by glycine hydroxymethyltransferase: glyA.
* 2-Phospho-D-glycerate <=> 3-Phospho-D-glycerate (R01518, EC 5.4.2.11). Catalysed by 2,3-bisphosphoglycerate-dependent phosphoglycerate mutase: gpmA (QIA23_03845).

This pathway is Methane metabolism - Borreliella lanei.
KEGG pathway blan00680
Class: Metabolism > Energy metabolism
